# Vesicle trafficking > post-Golgi trafficking > vesicle tethering > RAB-GTPase membrane association > RAB-GDI displacement factor (GDF) activities > H-class Rab-GDF protein

Organism: Brachypodium distachyon
Source: MapMan bin assignment (PLAZA 5.0)

Genes assigned to this bin (1):
- LOC104584412 (PRA1 family protein H)

Identifier: 22.3.4.4.3.3
Parent bin: Vesicle trafficking > post-Golgi trafficking > vesicle tethering > RAB-GTPase membrane association > RAB-GDI displacement factor (GDF) activities
